MapMan bin: Protein homeostasis > ubiquitin-proteasome system > N-degron pathways > Arg/N-degron pathway
Species: Olea europaea
Database: MapMan bin assignment (PLAZA 5.0)
Identifier: 19.2.1.2
Parent bin: Protein homeostasis > ubiquitin-proteasome system > N-degron pathways
Child terms with annotated genes: Protein homeostasis > ubiquitin-proteasome system > N-degron pathways > Arg/N-degron pathway > N-terminal modification (9); Protein homeostasis > ubiquitin-proteasome system > N-degron pathways > Arg/N-degron pathway > Arg/N-recognin activities (6)

Protein homeostasis > ubiquitin-proteasome system > N-degron pathways > Arg/N-degron pathway > N-terminal modification (9):
Oeu003869.1, Oeu008913.1, Oeu008915.1, Oeu021373.1, Oeu031814.1, Oeu043895.1, Oeu048694.1, Oeu053237.1, Oeu063103.1

Protein homeostasis > ubiquitin-proteasome system > N-degron pathways > Arg/N-degron pathway > Arg/N-recognin activities (6):
Oeu036138.2, Oeu022364.1, Oeu051936.1, Oeu022255.1, Oeu006726.3, Oeu039697.1
